L-isoleucine biosynthesis in Oryza punctata

Class: Amino-acid biosynthesis. Proteins placed by automatic annotation (unreviewed entries).

Sub-pathway: 2-oxobutanoate from L-threonine
Step 1 of 1: threonine ammonia-lyase (EC 4.3.1.19). Genes: OPUNC03G28980 (A0A0E0KI73)
  L-threonine = 2-oxobutanoate + NH4(+) [RHEA:22108]

Sub-pathway: L-isoleucine from 2-oxobutanoate
Step 1 of 4: acetolactate synthase (EC 2.2.1.6). Genes: OPUNC02G15980 (A0A0E0K080), OPUNC04G08630 (A0A0E0KPU7), OPUNC04G08780 (A0A0E0KPW8)
  2 pyruvate + H(+) = (2S)-2-acetolactate + CO2 [RHEA:25249]
Step 2 of 4: ketol-acid reductoisomerase (NADP(+)) (EC 1.1.1.86); ketol-acid reductoisomerase [NAD(P)(+)] (EC 1.1.1.383). Genes: OPUNC01G24830 (A0A0E0JLU6), OPUNC05G24160 (A0A0E0L607)
  (2R)-2,3-dihydroxy-3-methylbutanoate + NADP(+) = (2S)-2-acetolactate + NADPH + H(+) [RHEA:22068]
  (2R,3R)-2,3-dihydroxy-3-methylpentanoate + NADP(+) = (S)-2-ethyl-2-hydroxy-3-oxobutanoate + NADPH + H(+) [RHEA:13493]
Step 3 of 4: dihydroxy-acid dehydratase (EC 4.2.1.9). Genes: OPUNC08G21560 (A0A0E0LXZ0)
  (2R,3R)-2,3-dihydroxy-3-methylpentanoate = (S)-3-methyl-2-oxopentanoate + H2O [RHEA:27694]
  (2R)-2,3-dihydroxy-3-methylbutanoate = 3-methyl-2-oxobutanoate + H2O [RHEA:24809]

Not placed at a step:
Other members. Genes: OPUNC02G21480 (A0A0E0K283), OPUNC11G08250 (A0A0E0MED4)
